Target: Myh10
Organism: Mus musculus (translated from human by orthology)
Identifier: Q61879
Protein name: Myosin-10

Regulation collected from pathway and interaction resources:
Phosphorylation at Ser1935 by Prkcz [PhosphoSite]
Phosphorylation at Ser1937 by Prkcz [PhosphoSite, SIGNOR; PMID 16611744]
Phosphorylation at Ser1952 by Csnk2a1 [PhosphoSite]
Phosphorylation at Ser1956 by Prkcz [PhosphoSite]; Csnk2a1 [PhosphoSite]
Phosphorylation at Thr1960 by Csnk2a1 [PhosphoSite]
Phosphorylation at Ser1975 by Csnk2a1 [PhosphoSite]